Gluconeogenesis in Paenibacillus donghaensis

Class: Carbohydrate biosynthesis. Proteins placed by automatic annotation (unreviewed entries).

Member: glucose-6-phosphate isomerase (EC 5.3.1.9). Genes: pgi (B9T62_01330, A0A2Z2KLS8)
  alpha-D-glucose 6-phosphate = beta-D-fructose 6-phosphate [RHEA:11816]
Member: triose-phosphate isomerase (EC 5.3.1.1). Genes: tpiA (B9T62_33020, A0A2Z2KQV6)
  D-glyceraldehyde 3-phosphate = dihydroxyacetone phosphate [RHEA:18585]
Member: L-serine ammonia-lyase (EC 4.3.1.17). Genes: sdaAB (B9T62_34300, A0A2Z2KJY9)
  L-serine = pyruvate + NH4(+) [RHEA:19169]
